MapMan bin: Lipid metabolism > fatty acid biosynthesis > citrate shuttle > MPC pyruvate carrier complex > component MPC1
Species: Erigeron canadensis
Database: MapMan bin assignment (PLAZA 5.0)
Identifier: 5.1.1.5.1
Parent bin: Lipid metabolism > fatty acid biosynthesis > citrate shuttle > MPC pyruvate carrier complex

Genes assigned to this bin (3):
- ECA232G2347
- ECA232G5020
- ECA247G2677
